Klebsiella_quasipneumoniae_IF2SW_B3 (RamanLab/Metabolic-Modelling-of-the-ISS-Microbiome): Lipopolysaccharide Biosynthesis / Recycling
Organism: Klebsiella quasipneumoniae
10 reactions.
The model file names no subsystems; reactions are grouped by the subsystem or pathway that their identifiers have in BiGG, VMH, KEGG or MetaCyc, so a group may be only a fragment of its pathway.

- ATP + heptosyl-heptosyl-kdo2-lipidA → phospho-heptosyl-heptosyl-kdo2-lipidA + 4 H+ + ADP in the cytosol. LPS heptose kinase I (LPS core synthesis), no gene assigned.
- ADP-L-glycero-D-manno-heptose + phospho-heptosyl-heptosyl-kdo2-lipidA → ADP + heptosyl-phospho-heptosyl-heptosyl-kdo2-lipidA in the cytosol. heptosyltransferase III (LPS core synthesis), no gene assigned.
- heptosyl-phospho-heptosyl-heptosyl-kdo2-lipidA + ATP → phospho-heptosyl-phospho-heptosyl-heptosyl-kdo2-lipidA + ADP + H+ in the cytosol. LPS heptose kinase II (LPS core synthesis), no gene assigned.
- CMP-KDO + phospho-heptosyl-phospho-heptosyl-heptosyl-kdo2-lipidA → kdo-phospho-heptosyl-phospho-heptosyl-heptosyl-kdo2-lipidA + H+ + CMP in the cytosol. 3-deoxy-D-manno-octulosonic acid transferase III (LPS core biosynthesis), no gene assigned.
- 4 H+ + dTDP-rhamnose + kdo-phospho-heptosyl-phospho-heptosyl-heptosyl-kdo2-lipidA → dTDP + inner core oligosaccharide lipid A in the cytosol. rhamnosyltransferase I (LPS core biosynthesis), no gene assigned.
- UDP-glucose + inner core oligosaccharide lipid A → UDP + glucosyl-inner core oligosaccharide lipid A + 4 H+ in the cytosol. glucosyltransferase I (LPS core synthesis), no gene assigned.
- glucosyl-inner core oligosaccharide lipid A + UDP-glucose → galactosyl-glucosyl-inner core oligosaccharide lipid A + UDP in the cytosol. galactosyltransferase I (LPS core synthesis), no gene assigned.
- galactosyl-glucosyl-inner core oligosaccharide lipid A + UDP-glucose → glucosyl-galactosyl-glucosyl-inner core oligosaccharide lipid A + UDP in the cytosol. glucosyltransferase II (LPS core synthesis), no gene assigned.
- glucosyl-galactosyl-glucosyl-inner core oligosaccharide lipid A + UDP-glucose → UDP + glucosyl-glucosyl-galactosyl-glucosyl-inner core oligosaccharide lipid A in the cytosol. glucosyltransferase III (LPS core synthesis), no gene assigned.
- glucosyl-glucosyl-galactosyl-glucosyl-inner core oligosaccharide lipid A + ADP-L-glycero-D-manno-heptose → ADP + core oligosaccharide lipid A in the cytosol. heptosyltransferase IV (LPS core synthesis), no gene assigned.